Ligases: forming carbon-sulfur bonds (EC 6.2) in the metabolic network rhea_LACPL of Lactiplantibacillus plantarum (strain ATCC BAA-793 / NCIMB 8826 / WCFS1) (Lactobacillus plantarum)

- D-alanine--[D-alanyl-carrier protein] ligase: holo-[D-alanyl-carrier protein] + D-alanine + ATP <=> D-alanyl-[D-alanyl-carrier protein] + diphosphate + AMP [generic compartment 1]. Genes: dltA. EC 6.2.1.54
